L-arginine degradation via ADI pathway in Streptomyces dioscori

Class: Amino-acid degradation. Proteins placed by automatic annotation (unreviewed entries).

Sub-pathway: carbamoyl phosphate from L-arginine
Step 1 of 2: arginine deiminase (EC 3.5.3.6). Genes: arcA (C6Y14_38665, A0A2P8PW75), arcA (C6Y14_24980, A0A2P8Q3B5)
  L-arginine + H2O = L-citrulline + NH4(+) [RHEA:19597]
